Organism: Medicago truncatula
Source: MapMan bin assignment (PLAZA 5.0)

Genes assigned to this bin (4):
Medtr2g041260, Medtr4g125600, Medtr3g104950, Medtr1g015290

MapMan bin: Photosynthesis > photophosphorylation > photosystem II > PS-II complex > component PsbX
Identifier: 1.1.1.2.12
Parent bin: Photosynthesis > photophosphorylation > photosystem II > PS-II complex
